Organism: Rickettsia asiatica. Proteins placed by automatic annotation (unreviewed entries).

Sub-pathway: 5-amino-1-(5-phospho-D-ribosyl)imidazole-4-carboxamide from 5-amino-1-(5-phospho-D-ribosyl)imidazole-4-carboxylate
Step 1 of 2: phosphoribosylaminoimidazolesuccinocarboxamide synthase (EC 6.3.2.6). Genes: purC (RAS_03630, A0A510G9C4)
  5-amino-1-(5-phospho-D-ribosyl)imidazole-4-carboxylate + L-aspartate + ATP = (2S)-2-[5-amino-1-(5-phospho-beta-D-ribosyl)imidazole-4-carboxamido]succinate + ADP + phosphate + 2 H(+) [RHEA:22628]

Pathway: IMP biosynthesis via de novo pathway (purine metabolism) in Rickettsia asiatica.
